A KEGG organism pathway
Organism: Actinoalloteichus hoggarensis (Prokaryotes > Bacteria > Actinomycetota > Actinoalloteichus)
Derived from the reference map by orthology, which does not show that the pathway is active here.

Reactions
- 1D-myo-Inositol 3-phosphate => myo-Inositol. 1D-myo-Inositol 3-phosphate + H2O <=> myo-Inositol + Orthophosphate (R01187, EC 3.1.3.25). Catalysed by myo-inositol-1(or 4)-monophosphatase: suhB2 (AHOG_07915), impA (AHOG_25435), suhB1 (AHOG_02490).
- Inositol 1-phosphate => myo-Inositol. Inositol 1-phosphate + H2O <=> myo-Inositol + Orthophosphate (R01185, EC 3.1.3.25). Catalysed by myo-inositol-1(or 4)-monophosphatase: suhB2, impA, suhB1.
- Glycerone phosphate => D-Glyceraldehyde 3-phosphate. D-Glyceraldehyde 3-phosphate <=> Glycerone phosphate (R01015, EC 5.3.1.1). Catalysed by triosephosphate isomerase (TIM): tpiA (AHOG_11665).
- 1D-myo-Inositol 3-phosphate => 1-Phosphatidyl-1D-myo-inositol 3-phosphate. 1D-myo-Inositol 3-phosphate + CDP-diacylglycerol <=> 1-Phosphatidyl-1D-myo-inositol 3-phosphate + CMP (R13328, EC 2.7.8.-). Catalysed by phosphatidylinositol phosphate synthase: pgsA2 (AHOG_10100).
- myo-Inositol 4-phosphate => myo-Inositol. myo-Inositol 4-phosphate + H2O <=> myo-Inositol + Orthophosphate (R01186, EC 3.1.3.25). Catalysed by myo-inositol-1(or 4)-monophosphatase: suhB2, impA, suhB1.
- D-Glucose 6-phosphate <=> 1D-myo-Inositol 3-phosphate (R07324, EC 5.5.1.4). Catalysed by myo-inositol-1-phosphate synthase: ino1 (AHOG_24985), ino2 (AHOG_27640).

The pathway described above: Inositol phosphate metabolism - Actinoalloteichus hoggarensis
KEGG pathway ahg00562
Class: Metabolism > Carbohydrate metabolism
